Terpenoid backbone biosynthesis in Lachancea fermentati
Subsystem of ecModel_batch_curated (Yeast-Species-GEMs, ec_Lachancea_fermentati_GEM), a genome-scale metabolic model of Lachancea fermentati. It holds 84 reactions and 14 genes.

reaction | equation | compartment | EC | gene rule | PMID
r_1047: trans-pentaprenyltranstransferase | isopentenyl diphosphate + pentaprenyl diphosphate → diphosphate + hexaprenyl diphosphate | mitochondrion | 2.5.1.- | A0A1G4MA40_LACFM | -
r_0103: acetyl-CoA C-acetyltransferase | 2 acetyl-CoA → acetoacetyl-CoA + CoA | cytoplasm | 2.3.1.9 | A0A1G4MJJ4_LACFM | -
r_0103_REV: acetyl-CoA C-acetyltransferase (reversible) | acetoacetyl-CoA + CoA → 2 acetyl-CoA | cytoplasm | 2.3.1.9 | A0A1G4MJJ4_LACFM | -
r_0559No1: hydroxymethylglutaryl CoA synthase (No1) | acetoacetyl-CoA + acetyl-CoA + H2O + 0.0041646 prot_A0A1G4M8P9 → 3-hydroxy-3-methylglutaryl-CoA + CoA + H+ | cytoplasm | - | A0A1G4M8P9_LACFM | -
r_0558No1: hydroxymethylglutaryl CoA reductase (No1) | 3-hydroxy-3-methylglutaryl-CoA + 2 H+ + 2 NADPH + 0.0012077 prot_A0A1G4M6A5 → (R)-mevalonate + CoA + 2 NADP(+) | cytoplasm | - | A0A1G4M6A5_LACFM | -
r_0735No1: mevalonate kinase (atp) (No1) | (R)-mevalonate + ATP + 1.2684e-05 prot_A0A1G4MCT4 → (R)-5-phosphomevalonic acid + ADP + H+ | cytoplasm | - | A0A1G4MCT4_LACFM | -
r_0904No1: phosphomevalonate kinase (No1) | (R)-5-phosphomevalonic acid + ATP + 2.7233e-05 prot_A0A1G4MCY7 → (R)-5-diphosphomevalonic acid + ADP | cytoplasm | - | A0A1G4MCY7_LACFM | -
r_0739No1: mevalonate pyrophoshate decarboxylase (No1) | (R)-5-diphosphomevalonic acid + ATP + 5.6689e-05 prot_A0A1G4M9A1 → ADP + CO2 + isopentenyl diphosphate + phosphate | cytoplasm | - | A0A1G4M9A1_LACFM | -
r_0355: dimethylallyltranstransferase | isopentenyl diphosphate + prenyl diphosphate(3-) → diphosphate + geranyl diphosphate | cytoplasm | 2.5.1.1, 2.5.1.10 | A0A1G4MH26_LACFM | -
r_0462: geranyltranstransferase | geranyl diphosphate + isopentenyl diphosphate → farnesyl diphosphate + diphosphate | cytoplasm | 2.5.1.1, 2.5.1.10 | A0A1G4MH26_LACFM | -
r_0373: farnesyltranstransferase | farnesyl diphosphate + isopentenyl diphosphate → geranylgeranyl diphosphate + diphosphate | cytoplasm | 2.5.1.-, 2.5.1.1, 2.5.1.10, 2.5.1.29 | A0A1G4MI82_LACFM | -
r_0667: isopentenyl-diphosphate D-isomerase | isopentenyl diphosphate → prenyl diphosphate(3-) | cytoplasm | 5.3.3.2 | A0A1G4MI07_LACFM | -
r_0667_REV: isopentenyl-diphosphate D-isomerase (reversible) | prenyl diphosphate(3-) → isopentenyl diphosphate | cytoplasm | 5.3.3.2 | A0A1G4MI07_LACFM | -
r_0736No1: mevalonate kinase (ctp) (No1) | (R)-mevalonate + CTP + 1.2684e-05 prot_A0A1G4MCT4 → (R)-5-phosphomevalonic acid + CDP + H+ | cytoplasm | - | A0A1G4MCT4_LACFM | -
r_0737No1: mevalonate kinase (gtp) (No1) | (R)-mevalonate + GTP + 1.2684e-05 prot_A0A1G4MCT4 → (R)-5-phosphomevalonic acid + GDP + H+ | cytoplasm | - | A0A1G4MCT4_LACFM | -
r_0738No1: mevalonate kinase (UTP) (No1) | (R)-mevalonate + UTP + 1.2684e-05 prot_A0A1G4MCT4 → (R)-5-phosphomevalonic acid + H+ + UDP | cytoplasm | - | A0A1G4MCT4_LACFM | -
r_0104: acetyl-CoA C-acetyltransferase | 2 acetyl-CoA → acetoacetyl-CoA + CoA | mitochondrion | 2.3.1.9 | A0A1G4MJJ4_LACFM | -
r_0104_REV: acetyl-CoA C-acetyltransferase (reversible) | acetoacetyl-CoA + CoA → 2 acetyl-CoA | mitochondrion | 2.3.1.9 | A0A1G4MJJ4_LACFM | -
r_0560No1: hydroxymethylglutaryl CoA synthase (No1) | acetoacetyl-CoA [mitochondrion] + acetyl-CoA [mitochondrion] + H2O [mitochondrion] + 0.0041646 prot_A0A1G4M8P9 [cytoplasm] → 3-hydroxy-3-methylglutaryl-CoA [mitochondrion] + CoA [mitochondrion] + H+ [mitochondrion] | several | - | A0A1G4M8P9_LACFM | -
r_0249No1: CAAX farnesyltransferase (No1) | 4-hydroxybenzoate + nonaprenyl diphosphate + 0.0023148 prot_A0A1G4MAJ9 + 0.0023148 prot_A0A1G4MDR1 → diphosphate + 2 H+ + nonaprenyl 4-hydroxybenzoate | cytoplasm | - | A0A1G4MDR1_LACFM and A0A1G4MAJ9_LACFM | -
r_0249_REVNo1: CAAX farnesyltransferase (reversible) (No1) | diphosphate + 2 H+ + nonaprenyl 4-hydroxybenzoate + 0.0023148 prot_A0A1G4MAJ9 + 0.0023148 prot_A0A1G4MDR1 → 4-hydroxybenzoate + nonaprenyl diphosphate | cytoplasm | - | A0A1G4MDR1_LACFM and A0A1G4MAJ9_LACFM | -
arm_r_0281: cis-prenyltransferase step 01 (arm) | farnesyl diphosphate + isopentenyl diphosphate → pmet_r_0281 | lipid particle | - | A0A1G4MAD7_LACFM or A0A1G4ML80_LACFM | -
r_0281No1: cis-prenyltransferase step 01 (No1) | pmet_r_0281 [lipid particle] + 8.4175e-05 prot_A0A1G4MAD7 [cytoplasm] → diphosphate [lipid particle] + geranylgeranyl diphosphate [lipid particle] | several | - | A0A1G4MAD7_LACFM | -
arm_r_0282: cis-prenyltransferase step 02 (arm) | geranylgeranyl diphosphate + isopentenyl diphosphate → pmet_r_0282 | lipid particle | - | A0A1G4MAD7_LACFM or A0A1G4ML80_LACFM | -
r_0282No1: cis-prenyltransferase step 02 (No1) | 0.00081699 prot_A0A1G4MAD7 [cytoplasm] + pmet_r_0282 [lipid particle] → diphosphate [lipid particle] + pentaprenyl diphosphate [lipid particle] | several | - | A0A1G4MAD7_LACFM | -
arm_r_0283: cis-prenyltransferase step 03 (arm) | isopentenyl diphosphate + pentaprenyl diphosphate → pmet_r_0283 | lipid particle | - | A0A1G4MAD7_LACFM or A0A1G4ML80_LACFM | -
r_0283No1: cis-prenyltransferase step 03 (No1) | 0.0075075 prot_A0A1G4MAD7 [cytoplasm] + pmet_r_0283 [lipid particle] → diphosphate [lipid particle] + hexaprenyl diphosphate [lipid particle] | several | - | A0A1G4MAD7_LACFM | -
arm_r_0284: cis-prenyltransferase step 04 (arm) | hexaprenyl diphosphate + isopentenyl diphosphate → pmet_r_0284 | lipid particle | - | A0A1G4MAD7_LACFM or A0A1G4ML80_LACFM | -
r_0284No1: cis-prenyltransferase step 04 (No1) | 0.0075075 prot_A0A1G4MAD7 [cytoplasm] + pmet_r_0284 [lipid particle] → diphosphate [lipid particle] + heptaprenyl diphosphate [lipid particle] | several | - | A0A1G4MAD7_LACFM | -
arm_r_0285: cis-prenyltransferase step 05 (arm) | heptaprenyl diphosphate + isopentenyl diphosphate → pmet_r_0285 | lipid particle | - | A0A1G4MAD7_LACFM or A0A1G4ML80_LACFM | -
r_0285No1: cis-prenyltransferase step 05 (No1) | 0.0075075 prot_A0A1G4MAD7 [cytoplasm] + pmet_r_0285 [lipid particle] → diphosphate [lipid particle] + octaprenyl diphosphate [lipid particle] | several | - | A0A1G4MAD7_LACFM | -
arm_r_0286: cis-prenyltransferase step 06 (arm) | isopentenyl diphosphate + octaprenyl diphosphate → pmet_r_0286 | lipid particle | - | A0A1G4MAD7_LACFM or A0A1G4ML80_LACFM | -
r_0286No1: cis-prenyltransferase step 06 (No1) | 0.0075075 prot_A0A1G4MAD7 [cytoplasm] + pmet_r_0286 [lipid particle] → diphosphate [lipid particle] + nonaprenyl diphosphate [lipid particle] | several | - | A0A1G4MAD7_LACFM | -
arm_r_0287: cis-prenyltransferase step 07 (arm) | isopentenyl diphosphate + nonaprenyl diphosphate → pmet_r_0287 | lipid particle | - | A0A1G4MAD7_LACFM or A0A1G4ML80_LACFM | -
r_0287No1: cis-prenyltransferase step 07 (No1) | 0.0075075 prot_A0A1G4MAD7 [cytoplasm] + pmet_r_0287 [lipid particle] → decaprenyl diphosphate [lipid particle] + diphosphate [lipid particle] | several | - | A0A1G4MAD7_LACFM | -
arm_r_0288: cis-prenyltransferase step 08 (arm) | decaprenyl diphosphate + isopentenyl diphosphate → pmet_r_0288 | lipid particle | - | A0A1G4MAD7_LACFM or A0A1G4ML80_LACFM | -
r_0288No1: cis-prenyltransferase step 08 (No1) | 0.0075075 prot_A0A1G4MAD7 [cytoplasm] + pmet_r_0288 [lipid particle] → diphosphate [lipid particle] + undecaprenyl diphosphate [lipid particle] | several | - | A0A1G4MAD7_LACFM | -
arm_r_0289: cis-prenyltransferase step 09 (arm) | isopentenyl diphosphate + undecaprenyl diphosphate → pmet_r_0289 | lipid particle | - | A0A1G4MAD7_LACFM or A0A1G4ML80_LACFM | -
r_0289No1: cis-prenyltransferase step 09 (No1) | 0.0075075 prot_A0A1G4MAD7 [cytoplasm] + pmet_r_0289 [lipid particle] → diphosphate [lipid particle] + dodecaprenyl diphosphate [lipid particle] | several | - | A0A1G4MAD7_LACFM | -
arm_r_0290: cis-prenyltransferase step 10 (arm) | dodecaprenyl diphosphate + isopentenyl diphosphate → pmet_r_0290 | lipid particle | - | A0A1G4MAD7_LACFM or A0A1G4ML80_LACFM | -
r_0290No1: cis-prenyltransferase step 10 (No1) | 0.0075075 prot_A0A1G4MAD7 [cytoplasm] + pmet_r_0290 [lipid particle] → diphosphate [lipid particle] + tridecaprenyl diphosphate [lipid particle] | several | - | A0A1G4MAD7_LACFM | -
arm_r_0291: cis-prenyltransferase step 11 (arm) | isopentenyl diphosphate + tridecaprenyl diphosphate → pmet_r_0291 | lipid particle | - | A0A1G4MAD7_LACFM or A0A1G4ML80_LACFM | -
r_0291No1: cis-prenyltransferase step 11 (No1) | 0.0075075 prot_A0A1G4MAD7 [cytoplasm] + pmet_r_0291 [lipid particle] → diphosphate [lipid particle] + tetradecaprenyl diphosphate [lipid particle] | several | - | A0A1G4MAD7_LACFM | -
arm_r_0292: cis-prenyltransferase step 12 (arm) | isopentenyl diphosphate + tetradecaprenyl diphosphate → pmet_r_0292 | lipid particle | - | A0A1G4MAD7_LACFM or A0A1G4ML80_LACFM | -
r_0292No1: cis-prenyltransferase step 12 (No1) | 0.0075075 prot_A0A1G4MAD7 [cytoplasm] + pmet_r_0292 [lipid particle] → diphosphate [lipid particle] + pentadecaprenyl diphosphate [lipid particle] | several | - | A0A1G4MAD7_LACFM | -
arm_r_0293: cis-prenyltransferase step 13 (arm) | isopentenyl diphosphate + pentadecaprenyl diphosphate → pmet_r_0293 | lipid particle | - | A0A1G4MAD7_LACFM or A0A1G4ML80_LACFM | -
r_0293No1: cis-prenyltransferase step 13 (No1) | 0.0075075 prot_A0A1G4MAD7 [cytoplasm] + pmet_r_0293 [lipid particle] → diphosphate [lipid particle] + hexadecaprenyl diphosphate [lipid particle] | several | - | A0A1G4MAD7_LACFM | -
arm_r_0294: cis-prenyltransferase step 14 (arm) | hexadecaprenyl diphosphate + isopentenyl diphosphate → pmet_r_0294 | lipid particle | - | A0A1G4MAD7_LACFM or A0A1G4ML80_LACFM | -
r_0294No1: cis-prenyltransferase step 14 (No1) | 0.0075075 prot_A0A1G4MAD7 [cytoplasm] + pmet_r_0294 [lipid particle] → diphosphate [lipid particle] + heptadecaprenyl diphosphate [lipid particle] | several | - | A0A1G4MAD7_LACFM | -
arm_r_0295: cis-prenyltransferase step 15 (arm) | heptadecaprenyl diphosphate + isopentenyl diphosphate → pmet_r_0295 | lipid particle | - | A0A1G4MAD7_LACFM or A0A1G4ML80_LACFM | -
r_0295No1: cis-prenyltransferase step 15 (No1) | 0.0075075 prot_A0A1G4MAD7 [cytoplasm] + pmet_r_0295 [lipid particle] → diphosphate [lipid particle] + octadecaprenyl diphosphate [lipid particle] | several | - | A0A1G4MAD7_LACFM | -
arm_r_0296: cis-prenyltransferase step 16 (arm) | isopentenyl diphosphate + octadecaprenyl diphosphate → pmet_r_0296 | lipid particle | - | A0A1G4MAD7_LACFM or A0A1G4ML80_LACFM | -
r_0296No1: cis-prenyltransferase step 16 (No1) | 0.0075075 prot_A0A1G4MAD7 [cytoplasm] + pmet_r_0296 [lipid particle] → diphosphate [lipid particle] + nonadecaprenyl diphosphate [lipid particle] | several | - | A0A1G4MAD7_LACFM | -
arm_r_0297: cis-prenyltransferase step 17 (arm) | isopentenyl diphosphate + nonadecaprenyl diphosphate → pmet_r_0297 | lipid particle | - | A0A1G4MAD7_LACFM or A0A1G4ML80_LACFM | -
r_0297No1: cis-prenyltransferase step 17 (No1) | 0.0075075 prot_A0A1G4MAD7 [cytoplasm] + pmet_r_0297 [lipid particle] → diphosphate [lipid particle] + icosaprenyl diphosphate [lipid particle] | several | - | A0A1G4MAD7_LACFM | -
arm_r_0298: cis-prenyltransferase step 18 (arm) | icosaprenyl diphosphate + isopentenyl diphosphate → pmet_r_0298 | lipid particle | - | A0A1G4MAD7_LACFM or A0A1G4ML80_LACFM | -
r_0298No1: cis-prenyltransferase step 18 (No1) | 0.0075075 prot_A0A1G4MAD7 [cytoplasm] + pmet_r_0298 [lipid particle] → diphosphate [lipid particle] + henicosaprenyl diphosphate [lipid particle] | several | - | A0A1G4MAD7_LACFM | -
arm_r_0299: cis-prenyltransferase step 19 (arm) | henicosaprenyl diphosphate + isopentenyl diphosphate → pmet_r_0299 | lipid particle | - | A0A1G4MAD7_LACFM or A0A1G4ML80_LACFM | -
r_0299No1: cis-prenyltransferase step 19 (No1) | 0.0075075 prot_A0A1G4MAD7 [cytoplasm] + pmet_r_0299 [lipid particle] → diphosphate [lipid particle] + docosaprenyl diphosphate [lipid particle] | several | - | A0A1G4MAD7_LACFM | -
r_0299No2: cis-prenyltransferase step 19 (No2) | 0.0075075 prot_A0A1G4ML80 [cytoplasm] + pmet_r_0299 [lipid particle] → diphosphate [lipid particle] + docosaprenyl diphosphate [lipid particle] | several | - | A0A1G4ML80_LACFM | -
r_0298No2: cis-prenyltransferase step 18 (No2) | 0.0075075 prot_A0A1G4ML80 [cytoplasm] + pmet_r_0298 [lipid particle] → diphosphate [lipid particle] + henicosaprenyl diphosphate [lipid particle] | several | - | A0A1G4ML80_LACFM | -
r_0297No2: cis-prenyltransferase step 17 (No2) | 0.0075075 prot_A0A1G4ML80 [cytoplasm] + pmet_r_0297 [lipid particle] → diphosphate [lipid particle] + icosaprenyl diphosphate [lipid particle] | several | - | A0A1G4ML80_LACFM | -
r_0296No2: cis-prenyltransferase step 16 (No2) | 0.0075075 prot_A0A1G4ML80 [cytoplasm] + pmet_r_0296 [lipid particle] → diphosphate [lipid particle] + nonadecaprenyl diphosphate [lipid particle] | several | - | A0A1G4ML80_LACFM | -
arm_r_0295_REV: cis-prenyltransferase step 15 (reversible) (arm) | diphosphate + octadecaprenyl diphosphate → pmet_r_0295_REV | lipid particle | - | A0A1G4MAD7_LACFM or A0A1G4ML80_LACFM | -
r_0295_REVNo1: cis-prenyltransferase step 15 (reversible) (No1) | 8.4175e-05 prot_A0A1G4MAD7 [cytoplasm] + pmet_r_0295_REV [lipid particle] → heptadecaprenyl diphosphate [lipid particle] + isopentenyl diphosphate [lipid particle] | several | - | A0A1G4MAD7_LACFM | -
arm_r_0294_REV: cis-prenyltransferase step 14 (reversible) (arm) | diphosphate + heptadecaprenyl diphosphate → pmet_r_0294_REV | lipid particle | - | A0A1G4MAD7_LACFM or A0A1G4ML80_LACFM | -
r_0294_REVNo1: cis-prenyltransferase step 14 (reversible) (No1) | 8.4175e-05 prot_A0A1G4MAD7 [cytoplasm] + pmet_r_0294_REV [lipid particle] → hexadecaprenyl diphosphate [lipid particle] + isopentenyl diphosphate [lipid particle] | several | - | A0A1G4MAD7_LACFM | -
r_0294_REVNo2: cis-prenyltransferase step 14 (reversible) (No2) | 8.4175e-05 prot_A0A1G4ML80 [cytoplasm] + pmet_r_0294_REV [lipid particle] → hexadecaprenyl diphosphate [lipid particle] + isopentenyl diphosphate [lipid particle] | several | - | A0A1G4ML80_LACFM | -
r_0295_REVNo2: cis-prenyltransferase step 15 (reversible) (No2) | 8.4175e-05 prot_A0A1G4ML80 [cytoplasm] + pmet_r_0295_REV [lipid particle] → heptadecaprenyl diphosphate [lipid particle] + isopentenyl diphosphate [lipid particle] | several | - | A0A1G4ML80_LACFM | -
r_0295No2: cis-prenyltransferase step 15 (No2) | 0.0075075 prot_A0A1G4ML80 [cytoplasm] + pmet_r_0295 [lipid particle] → diphosphate [lipid particle] + octadecaprenyl diphosphate [lipid particle] | several | - | A0A1G4ML80_LACFM | -
r_0294No2: cis-prenyltransferase step 14 (No2) | 0.0075075 prot_A0A1G4ML80 [cytoplasm] + pmet_r_0294 [lipid particle] → diphosphate [lipid particle] + heptadecaprenyl diphosphate [lipid particle] | several | - | A0A1G4ML80_LACFM | -
r_0293No2: cis-prenyltransferase step 13 (No2) | 0.0075075 prot_A0A1G4ML80 [cytoplasm] + pmet_r_0293 [lipid particle] → diphosphate [lipid particle] + hexadecaprenyl diphosphate [lipid particle] | several | - | A0A1G4ML80_LACFM | -
r_0292No2: cis-prenyltransferase step 12 (No2) | 0.0075075 prot_A0A1G4ML80 [cytoplasm] + pmet_r_0292 [lipid particle] → diphosphate [lipid particle] + pentadecaprenyl diphosphate [lipid particle] | several | - | A0A1G4ML80_LACFM | -
r_0291No2: cis-prenyltransferase step 11 (No2) | 0.0075075 prot_A0A1G4ML80 [cytoplasm] + pmet_r_0291 [lipid particle] → diphosphate [lipid particle] + tetradecaprenyl diphosphate [lipid particle] | several | - | A0A1G4ML80_LACFM | -
r_0290No2: cis-prenyltransferase step 10 (No2) | 0.0075075 prot_A0A1G4ML80 [cytoplasm] + pmet_r_0290 [lipid particle] → diphosphate [lipid particle] + tridecaprenyl diphosphate [lipid particle] | several | - | A0A1G4ML80_LACFM | -
r_0289No2: cis-prenyltransferase step 09 (No2) | 0.0075075 prot_A0A1G4ML80 [cytoplasm] + pmet_r_0289 [lipid particle] → diphosphate [lipid particle] + dodecaprenyl diphosphate [lipid particle] | several | - | A0A1G4ML80_LACFM | -
r_0288No2: cis-prenyltransferase step 08 (No2) | 0.0075075 prot_A0A1G4ML80 [cytoplasm] + pmet_r_0288 [lipid particle] → diphosphate [lipid particle] + undecaprenyl diphosphate [lipid particle] | several | - | A0A1G4ML80_LACFM | -
r_0287No2: cis-prenyltransferase step 07 (No2) | 0.0075075 prot_A0A1G4ML80 [cytoplasm] + pmet_r_0287 [lipid particle] → decaprenyl diphosphate [lipid particle] + diphosphate [lipid particle] | several | - | A0A1G4ML80_LACFM | -
r_0286No2: cis-prenyltransferase step 06 (No2) | 0.0075075 prot_A0A1G4ML80 [cytoplasm] + pmet_r_0286 [lipid particle] → diphosphate [lipid particle] + nonaprenyl diphosphate [lipid particle] | several | - | A0A1G4ML80_LACFM | -
r_0285No2: cis-prenyltransferase step 05 (No2) | 0.0075075 prot_A0A1G4ML80 [cytoplasm] + pmet_r_0285 [lipid particle] → diphosphate [lipid particle] + octaprenyl diphosphate [lipid particle] | several | - | A0A1G4ML80_LACFM | -
r_0284No2: cis-prenyltransferase step 04 (No2) | 0.0075075 prot_A0A1G4ML80 [cytoplasm] + pmet_r_0284 [lipid particle] → diphosphate [lipid particle] + heptaprenyl diphosphate [lipid particle] | several | - | A0A1G4ML80_LACFM | -
r_0283No2: cis-prenyltransferase step 03 (No2) | 0.0075075 prot_A0A1G4ML80 [cytoplasm] + pmet_r_0283 [lipid particle] → diphosphate [lipid particle] + hexaprenyl diphosphate [lipid particle] | several | - | A0A1G4ML80_LACFM | -
r_0282No2: cis-prenyltransferase step 02 (No2) | 0.00081699 prot_A0A1G4ML80 [cytoplasm] + pmet_r_0282 [lipid particle] → diphosphate [lipid particle] + pentaprenyl diphosphate [lipid particle] | several | - | A0A1G4ML80_LACFM | -
r_0281No2: cis-prenyltransferase step 01 (No2) | pmet_r_0281 [lipid particle] + 8.4175e-05 prot_A0A1G4ML80 [cytoplasm] → diphosphate [lipid particle] + geranylgeranyl diphosphate [lipid particle] | several | - | A0A1G4ML80_LACFM | -

Genes: A0A1G4MJJ4_LACFM, A0A1G4MH26_LACFM, A0A1G4MI82_LACFM, A0A1G4MI07_LACFM, A0A1G4MA40_LACFM, A0A1G4MDR1_LACFM, A0A1G4MAJ9_LACFM, A0A1G4MAD7_LACFM, A0A1G4ML80_LACFM, A0A1G4M6A5_LACFM, A0A1G4M8P9_LACFM, A0A1G4MCT4_LACFM, A0A1G4M9A1_LACFM, A0A1G4MCY7_LACFM